# Photosynthesis > photophosphorylation > photosystem II > LHC-II complex > component LHCq

Organism: Physcomitrium patens
Source: MapMan bin assignment (PLAZA 5.0)

Genes assigned to this bin (1):
- LOC112277596 (chlorophyll a-b binding protein 7, chloroplastic)

Identifier: 1.1.1.1.5
Parent bin: Photosynthesis > photophosphorylation > photosystem II > LHC-II complex
